A KEGG organism pathway
Organism: Prunus dulcis (almond) (Eukaryotes > Plants > Eudicots > Rose family)
Genes are placed on KEGG's reference pathway by orthology. The organism may not use every step.
Only part of this genome's gene assignments is listed here.

[Genes]
  117616242: shaggy-related protein kinase kappa [K03083; EC 2.7.11.26]
  117635782: mitogen-activated protein kinase kinase 6 isoform X1 [K04368; EC 2.7.12.2]
  117630109: mitogen-activated protein kinase homolog NTF6-like [K04371; EC 2.7.11.24]
  117613334: rac-like GTP-binding protein 5 [K04392]
  117618848: rac-like GTP-binding protein ARAC4 [K04392]
  117621434: rac-like GTP-binding protein RAC2 [K04392]
  117627194: rac-like GTP-binding protein 3 [K04392]
  117634878: rac-like GTP-binding protein ARAC1 [K04392]
  117636090: rac-like GTP-binding protein ARAC7 [K04392]
  117636513: rac-like GTP-binding protein 5 [K04392]
  117618718: actin related protein 2/3 complex, subunit 5 [K05754]
  117616347: actin related protein 2/3 complex, subunit 4 [K05755]
  117633451: actin related protein 2/3 complex, subunit 3 [K05756]
  117613491: actin-related protein 2/3 complex subunit 1B-like isoform X1 [K05757]
  117615892: synovial sarcoma, X breakpoint 2 interacting protein [K06085]
  117619089: 3-phosphoinositide-dependent protein kinase 1-like [K06276; EC 2.7.11.1]
  117623273: tubulin alpha chain-like [K07374]
  117629770: tubulin alpha-3 chain isoform X1 [K07374]
  117630132: tubulin alpha chain-like [K07374]
  117630686: tubulin alpha chain-like [K07374]
  117633955: tubulin alpha-3 chain isoform X1 [K07374]
  117636592: tubulin alpha chain [K07374]
  117616554: tubulin beta chain-like [K07375]
  117617609: tubulin beta-1 chain [K07375]
  117624182: tubulin beta chain [K07375]
  117626892: tubulin beta chain-like [K07375]
  117626995: tubulin beta chain-like [K07375]
  117629810: tubulin beta chain-like [K07375]
  117629989: tubulin beta chain-like [K07375]
  117634628: tubulin beta-5 chain [K07375]
  117634642: tubulin beta-5 chain [K07375]
  117626030: dynein light chain 2, cytoplasmic [K10418]
  117626104: uncharacterized protein LOC117626104 [K10418]
  117633601: uncharacterized protein LOC117633601 [K10418]
  117621374: actin-related protein 2 [K17260]
  117615393: actin-related protein 3 [K18584]

Name of this pathway: IgSF CAM signaling - Prunus dulcis (almond)
KEGG pathway pdul04517
